Morganella morganii FAM24091
============================

Carbohydrate-active enzymes of this genome, by CAZy family (locus or protein name [GenBank protein]).
Taxonomy ID: 582
Lineage: cellular organisms; Bacteria; Pseudomonadati; Pseudomonadota; Gammaproteobacteria; Enterobacterales; Morganellaceae; Morganella
Glycoside Hydrolases (GH) in 17 proteins; GlycosylTransferases (GT) in 38 proteins; Carbohydrate Esterases (CE) in 4 proteins; Auxiliary Activitys (AA) in 1 proteins; Carbohydrate-Binding Modules (CBM) in 3 proteins

GH2 (1): CXB74_014160 (EbgA) [QXO41751.1]
GH3 (1): CXB74_012990 (NagZ) [QXO41556.1]
GH23 (4): CXB74_011530 [QXO41309.1]; CXB74_007175 (MltF) [QXO43990.1]; CXB74_002240 (SltY) [QXO43149.1]; CXB74_004355 (MltC) [QXO43504.1]
GH23+CBM50+CBM50 (1): CXB74_004095 (MltD) [QXO43463.1]
GH24 (3): CXB74_013435 [QXO41637.1]; CXB74_012755 [QXO41516.1]; CXB74_012390 [QXO41458.1]
GH32 (1): CXB74_017315 [QXO42296.1]
GH65 (1): CXB74_004770 [QXO43568.1]
GH73 (1): CXB74_007840 (FlgJ) [QXO44104.1]
GH102 (1): CXB74_002725 (MltA) [QXO43227.1]
GH103 (1): CXB74_009565 [QXO44396.1]
GHnc (2): CXB74_017830 [QXO42378.1]; CXB74_013025 (MltG) [QXO41563.1]
GT2 (7): CXB74_011720 [QXO41341.1]; CXB74_011470 (ArnC) [QXO41299.1]; CXB74_019905 (fragment) [QXO42719.1]; CXB74_020030 (fragment) [QXO44666.1]; CXB74_000390 [QXO42841.1]; CXB74_020050 [QXO42743.1]; CXB74_008045 [QXO44141.1]
GT4 (4): CXB74_020010 [QXO42737.1]; CXB74_000350 (fragment) [QXO42834.1]; CXB74_008550 [QXO44229.1]; CXB74_000370 [QXO42837.1]
GT9 (3): CXB74_020020 (RfaQ) [QXO42738.1]; CXB74_019995 (RfaF) [QXO42734.1]; CXB74_020000 (RfaC) [QXO42735.1]
GT14 (1): CXB74_019930 [QXO42724.1]
GT19 (1): CXB74_002895 (LpxB) [QXO43259.1]
GT25 (2): CXB74_016455 [QXO42150.1]; CXB74_015565 [QXO41998.1]
GT26 (1): CXB74_019145 (RffM) [QXO42598.1]
GT30 (1): CXB74_020025 (WaaA) [QXO42739.1]
GT51 (5): CXB74_016500 (MtgA) [QXO42157.1]; CXB74_016355 (PbpC) [QXO42132.1]; CXB74_003900 (MrcB) [QXO43430.1]; CXB74_007335 (PbpC) [QXO44016.1]; CXB74_000485 (MrcA) [QXO42858.1]
GT56 (1): CXB74_019155 [QXO42600.1]
GT60 (3): CXB74_015535 (fragment) [QXO41993.1]; CXB74_015545 (fragment) [QXO41994.1]; CXB74_015540 (fragment) [QXO44612.1]
GT83 (1): CXB74_011455 (ArnT) [QXO44569.1]
GT101 (1): CXB74_020160 [QXO44669.1]
GT113 (1): CXB74_016780 [QXO42204.1]
GT119 (2): CXB74_005015 (MrdB) [QXO43614.1]; CXB74_014860 (FtsW) [QXO41866.1]
GT120 (1): CXB74_019150 (WzyE) [QXO42599.1]
GT121 (1): CXB74_020045 [QXO42742.1]
GT122 (1): CXB74_000385 [QXO42840.1]
GTnc (1): CXB74_019915 (fragment) [QXO42721.1]
CE9 (3): CXB74_015320 (NagA) [QXO41953.1]; CXB74_009915 [QXO41035.1]; CXB74_005175 (NagA) [QXO43637.1]
CE11 (1): CXB74_014825 (LpxC) [QXO41860.1]
AA10 (1): CXB74_000165 [QXO42807.1]
CBM50 (2): CXB74_003055 (NlpD) [QXO43283.1]; CXB74_009335 (MepM) [QXO44540.1]